Peptidoglycan biosynthesis in Pleomorphomonas carboxyditropha

Class: Cell wall biogenesis. Proteins placed by automatic annotation (unreviewed entries).

Member: D-alanine--D-alanine ligase (EC 6.3.2.4). Genes: ddl (CJ014_19710, A0A2G9WS51), ddl (CJ014_00230, A0A2G9X0R7)
  2 D-alanine + ATP = D-alanyl-D-alanine + ADP + phosphate + H(+) [RHEA:11224]
Member: UDP-N-acetylmuramate dehydrogenase (EC 1.3.1.98). Genes: murB (CJ014_00225, A0A2G9X308)
  UDP-N-acetyl-alpha-D-muramate + NADP(+) = UDP-N-acetyl-3-O-(1-carboxyvinyl)-alpha-D-glucosamine + NADPH + H(+) [RHEA:12248]
Member: glutamate racemase (EC 5.1.1.3). Genes: murI (CJ014_01565, A0A2G9X1G7)
  L-glutamate = D-glutamate [RHEA:12813]
Member: UDP-N-acetylmuramoyl-L-alanine--D-glutamate ligase (EC 6.3.2.9). Genes: murD (CJ014_00205, A0A2G9X0V5)
  UDP-N-acetyl-alpha-D-muramoyl-L-alanine + D-glutamate + ATP = UDP-N-acetyl-alpha-D-muramoyl-L-alanyl-D-glutamate + ADP + phosphate + H(+) [RHEA:16429]
Member: UDP-N-acetylglucosamine 1-carboxyvinyltransferase (EC 2.5.1.7). Genes: murA (CJ014_22265, A0A2G9WQP2)
  phosphoenolpyruvate + UDP-N-acetyl-alpha-D-glucosamine = UDP-N-acetyl-3-O-(1-carboxyvinyl)-alpha-D-glucosamine + phosphate [RHEA:18681]
Member: UDP-N-acetylmuramate--L-alanine ligase (EC 6.3.2.8). Genes: murC (CJ014_00220, A0A2G9X0S4)
  UDP-N-acetyl-alpha-D-muramate + L-alanine + ATP = UDP-N-acetyl-alpha-D-muramoyl-L-alanine + ADP + phosphate + H(+) [RHEA:23372]
Member: UDP-N-acetylmuramoyl-L-alanyl-D-glutamate--2,6-diaminopimelate ligase (EC 6.3.2.13); UDP-N-acetylmuramoyl-tripeptide--D-alanyl-D-alanine ligase (EC 6.3.2.10). Genes: murF (CJ014_00195, A0A2G9X310)
  UDP-N-acetyl-alpha-D-muramoyl-L-alanyl-D-glutamate + meso-2,6-diaminopimelate + ATP = UDP-N-acetyl-alpha-D-muramoyl-L-alanyl-gamma-D-glutamyl-meso-2,6-diaminopimelate + ADP + phosphate + H(+) [RHEA:23676]
  D-alanyl-D-alanine + UDP-N-acetyl-alpha-D-muramoyl-L-alanyl-gamma-D-glutamyl-meso-2,6-diaminopimelate + ATP = UDP-N-acetyl-alpha-D-muramoyl-L-alanyl-gamma-D-glutamyl-meso-2,6-diaminopimeloyl-D-alanyl-D-alanine + ADP + phosphate + H(+) [RHEA:28374]
Member: peptidoglycan glycosyltransferase (EC 2.4.99.28). Genes: CJ014_18695 (A0A2G9WTV0), mtgA (CJ014_15755, A0A2G9WUS0), CJ014_14230 (A0A2G9WUX5), CJ014_12840 (A0A2G9WWE2), pbpC (CJ014_02360, A0A2G9X1W5)
  [GlcNAc-(1->4)-Mur2Ac(oyl-L-Ala-gamma-D-Glu-L-Lys-D-Ala-D-Ala)](n)-di-trans,octa-cis-undecaprenyl diphosphate + beta-D-GlcNAc-(1->4)-Mur2Ac(oyl-L-Ala-gamma-D-Glu-L-Lys-D-Ala-D-Ala)-di-trans,octa-cis-undecaprenyl diphosphate = [GlcNAc-(1->4)-Mur2Ac(oyl-L-Ala-gamma-D-Glu-L-Lys-D-Ala-D-Ala)](n+1)-di-trans,octa-cis-undecaprenyl diphosphate + di-trans,octa-cis-undecaprenyl diphosphate + H(+) [RHEA:23708]
Member: phospho-N-acetylmuramoyl-pentapeptide-transferase (EC 2.7.8.13). Genes: mraY (CJ014_00200, A0A2G9X0X4)
  UDP-N-acetyl-alpha-D-muramoyl-L-alanyl-gamma-D-glutamyl-meso-2,6-diaminopimeloyl-D-alanyl-D-alanine + di-trans,octa-cis-undecaprenyl phosphate = di-trans,octa-cis-undecaprenyl diphospho-N-acetyl-alpha-D-muramoyl-L-alanyl-D-glutamyl-meso-2,6-diaminopimeloyl-D-alanyl-D-alanine + UMP [RHEA:28386]
Member: undecaprenyldiphospho-muramoylpentapeptide beta-N-acetylglucosaminyltransferase (EC 2.4.1.227). Genes: murG (CJ014_00215, A0A2G9X0S6)
  di-trans,octa-cis-undecaprenyl diphospho-N-acetyl-alpha-D-muramoyl-L-alanyl-D-glutamyl-meso-2,6-diaminopimeloyl-D-alanyl-D-alanine + UDP-N-acetyl-alpha-D-glucosamine = di-trans,octa-cis-undecaprenyl diphospho-[N-acetyl-alpha-D-glucosaminyl-(1->4)]-N-acetyl-alpha-D-muramoyl-L-alanyl-D-glutamyl-meso-2,6-diaminopimeloyl-D-alanyl-D-alanine + UDP + H(+) [RHEA:31227]
Other members. Genes: CJ014_22325 (A0A2G9WQT6), CJ014_20810 (A0A2G9WRK8), CJ014_19955 (A0A2G9WS30), CJ014_18985 (A0A2G9WSX7), CJ014_16230 (A0A2G9WU39), CJ014_11345 (A0A2G9WWH5), CJ014_09885 (A0A2G9WY10), CJ014_09890 (A0A2G9WZD8), mviN (CJ014_08285, A0A2G9WZX8), CJ014_02340 (A0A2G9X321), CJ014_02050 (A0A2G9X3G0)
